Pathway: Selenocompound metabolism - Hylobates moloch (silvery gibbon)
KEGG pathway hmh00450
Organism: Hylobates moloch (silvery gibbon) (Eukaryotes > Animals > Mammals > Primates)
The steps and any description are KEGG's general ones. This genome's genes are matched to them by orthology.
Class: Metabolism > Metabolism of other amino acids

## Reactions
- L-Selenocysteine => L-Alanine + Hydrogen selenide. L-Selenocysteine + Reduced acceptor <=> Hydrogen selenide + L-Alanine + Acceptor (R03599, EC 4.4.1.16). Catalysed by selenocysteine lyase: SCLY (116809445).
- Hydrogen selenide => Selenophosphoric acid. ATP + Hydrogen selenide + H2O <=> AMP + Selenophosphoric acid + Orthophosphate (R03595, EC 2.7.9.3). Catalysed by selenide, water dikinase: 116463942, 116463943, 116469521, SEPHS2 (116470213), 116480215, 116480479, 116812117.
- O-Phosphoseryl-tRNA(Sec) + Selenophosphoric acid => L-Selenocysteinyl-tRNA(Sec). O-Phosphoseryl-tRNA(Sec) + Selenophosphoric acid + H2O <=> L-Selenocysteinyl-tRNA(Sec) + 2 Orthophosphate (R08224, EC 2.9.1.2). Catalysed by O-phospho-L-seryl-tRNASec:L-selenocysteinyl-tRNA synthase: SEPSECS (116456593).
- Dimethyl selenide <=> Trimethylselenonium. S-Adenosyl-L-methionine + Dimethyl selenide <=> S-Adenosyl-L-homocysteine + Trimethylselenonium (R09370, EC 2.1.1.96). Catalysed by methyltransferase: INMT (116812596).
- Selenate => Adenylyl selenate. ATP + Selenate <=> Diphosphate + Adenylyl selenate (R04929, EC 2.7.7.4). Catalysed by 3'-phosphoadenosine 5'-phosphosulfate synthase: PAPSS2 (116457927), PAPSS1 (116479957).
- Se-Methyl-L-selenocysteine => Methaneselenol. Se-Methyl-L-selenocysteine + H2O <=> Pyruvate + Ammonia + Methaneselenol (R09366, EC 4.4.1.1, 4.4.1.13). Catalysed by kynurenine---oxoglutarate transaminase / cysteine-S-conjugate beta-lyase / glutamine---phenylpyruvate transaminase: KYAT3 (116469804), KYAT1 (116475738); cystathionine gamma-lyase: CTH (116469899).
- Se-Methyl-L-selenocysteine => Methylselenopyruvate. Se-Methyl-L-selenocysteine + 4-Methylthio-2-oxobutanoic acid <=> Methylselenopyruvate + L-Methionine (R09373, EC 2.6.1.-). Catalysed by kynurenine---oxoglutarate transaminase / cysteine-S-conjugate beta-lyase / glutamine---phenylpyruvate transaminase: KYAT3, KYAT1.
- L-Selenocystathionine => Selenohomocysteine. L-Selenocystathionine + H2O <=> Selenohomocysteine + Ammonia + Pyruvate (R04941, EC 4.4.1.13). Catalysed by kynurenine---oxoglutarate transaminase / cysteine-S-conjugate beta-lyase / glutamine---phenylpyruvate transaminase: KYAT3, KYAT1.
- Selenohomocysteine => L-Selenomethionine. Selenohomocysteine + 5-Methyltetrahydropteroyltri-L-glutamate <=> L-Selenomethionine + Tetrahydropteroyltri-L-glutamate (R09365, EC 2.1.1.13). Catalysed by 5-methyltetrahydrofolate--homocysteine methyltransferase: MTR (116457327).
- L-Selenomethionine => Methaneselenol. L-Selenomethionine + H2O <=> Methaneselenol + Ammonia + 2-Oxobutanoate (R04770, EC 4.4.1.1). Catalysed by cystathionine gamma-lyase: CTH.
- L-Selenomethionine => Selenomethionyl-tRNA(Met). ATP + L-Selenomethionine + tRNA(Met) <=> AMP + Diphosphate + Selenomethionyl-tRNA(Met) (R04773, EC 6.1.1.10). Catalysed by methionyl-tRNA synthetase: MARS1 (116480866), MARS2 (116810496).
- Selenite => Hydrogen selenide. Hydrogen selenide + 3 NADP+ + 3 H2O <=> Selenite + 3 NADPH + 5 H+ (R03596, EC 1.8.1.9). Catalysed by thioredoxin reductase (NADPH): TXNRD2 (116458477), TXNRD3 (116466817), TXNRD1 (116478017).
- L-Seryl-tRNA(Sec) => O-Phosphoseryl-tRNA(Sec). L-Seryl-tRNA(Sec) + ATP <=> O-Phosphoseryl-tRNA(Sec) + ADP (R08223, EC 2.7.1.164). Catalysed by O-phosphoseryl-tRNA(Sec) kinase: PSTK (116482457).
- Methylselenic acid => Methaneselenol. 2 NADPH + 2 H+ + Methylselenic acid <=> 2 NADP+ + 2 H2O + Methaneselenol (R09372, EC 1.8.1.9). Catalysed by thioredoxin reductase (NADPH): TXNRD2, TXNRD3, TXNRD1.
